# Butanoate metabolism - Parasedimentitalea marina
KEGG pathway sedi00650
Organism: Parasedimentitalea marina (Prokaryotes > Bacteria > Alphaproteobacteria > Parasedimentitalea)
Derived from the reference map by orthology, which does not show that the pathway is active here.
Class: Metabolism > Carbohydrate metabolism

GABA (gamma-Aminobutyrate) shunt (module M00027, partly present)
1. L-Glutamate => 4-Aminobutanoate. Reaction R00261. No gene is listed for this step.
2. 4-Aminobutanoate <=> Succinate semialdehyde. 4-Aminobutanoate + Pyruvate <=> Succinate semialdehyde + L-Alanine (R10178, EC 2.6.1.96). Catalysed by 4-aminobutyrate---pyruvate transaminase: EBB79_06050.
3. Succinate semialdehyde => Succinate. Succinate semialdehyde + NAD+ + H2O <=> Succinate + NADH + H+ (R00713, EC 1.2.1.16). Catalysed by succinate-semialdehyde dehydrogenase / glutarate-semialdehyde dehydrogenase: EBB79_00625. Alternatively: Succinate semialdehyde + NADP+ + H2O <=> Succinate + NADPH + H+ (R00714, EC 1.2.1.16, 1.2.1.79). Catalysed by succinate-semialdehyde dehydrogenase / glutarate-semialdehyde dehydrogenase: EBB79_00625.

Ketone body biosynthesis, acetyl-CoA => acetoacetate/3-hydroxybutyrate/acetone (module M00088, partly present)
1. Acetyl-CoA <=> Acetoacetyl-CoA. 2 Acetyl-CoA <=> CoA + Acetoacetyl-CoA (R00238, EC 2.3.1.9). Catalysed by acetyl-CoA C-acetyltransferase: EBB79_02100, EBB79_07435, EBB79_19455, EBB79_21540, EBB79_22930.
2. Acetoacetyl-CoA + Acetyl-CoA => (S)-3-Hydroxy-3-methylglutaryl-CoA. Reaction R01978. No gene is listed for this step.
3. (S)-3-Hydroxy-3-methylglutaryl-CoA => Acetoacetate + Acetyl-CoA. (S)-3-Hydroxy-3-methylglutaryl-CoA <=> Acetyl-CoA + Acetoacetate (R01360, EC 4.1.3.4). Catalysed by hydroxymethylglutaryl-CoA lyase: EBB79_06575.
4. Acetoacetate <=> (R)-3-Hydroxybutanoate. (R)-3-Hydroxybutanoate + NAD+ <=> Acetoacetate + NADH + H+ (R01361, EC 1.1.1.30). Catalysed by 3-hydroxybutyrate dehydrogenase: EBB79_06435, EBB79_10185.
5. From the product of step 3: Acetoacetate => Acetone. Reaction R01366. No gene is listed for this step.

Further reactions
Acetoacetate <=> Acetoacetyl-CoA. Succinyl-CoA + Acetoacetate <=> Succinate + Acetoacetyl-CoA (R00410, EC 2.8.3.5). Catalysed by 3-oxoacid CoA-transferase subunit A: EBB79_04400; 3-oxoacid CoA-transferase subunit B: EBB79_04395.
Succinate <=> Fumarate. Quinone + Succinate <=> Hydroquinone + Fumarate (R02164, EC 1.3.5.1). Catalysed by succinate dehydrogenase flavoprotein subunit: EBB79_02285; succinate dehydrogenase iron-sulfur subunit: EBB79_02295; succinate dehydrogenase cytochrome b subunit: sdhC (EBB79_02275); succinate dehydrogenase membrane anchor subunit: sdhD (EBB79_02280).
Pyruvate => (S)-2-Acetolactate. (S)-2-Acetolactate + CO2 <=> 2 Pyruvate (R00226, EC 2.2.1.6). Catalysed by acetolactate synthase I/II/III large subunit: EBB79_07270, EBB79_07590, EBB79_07955, EBB79_11330, EBB79_14350, EBB79_21405, EBB79_23085, EBB79_23435; acetolactate synthase I/III small subunit: ilvN (EBB79_07950).
Crotonoyl-CoA <=> (S)-3-Hydroxybutanoyl-CoA. (S)-3-Hydroxybutanoyl-CoA <=> Crotonoyl-CoA + H2O (R03026, EC 4.2.1.150, 4.2.1.17). Catalysed by short-chain-enoyl-CoA hydratase: EBB79_19605, EBB79_21560, EBB79_22610; 3-hydroxyacyl-CoA dehydrogenase / enoyl-CoA hydratase / 3-hydroxybutyryl-CoA epimerase: EBB79_07425.
(S)-3-Hydroxybutanoyl-CoA <=> Acetoacetyl-CoA. (S)-3-Hydroxybutanoyl-CoA + NAD+ <=> Acetoacetyl-CoA + NADH + H+ (R01975, EC 1.1.1.35). Catalysed by 3-hydroxyacyl-CoA dehydrogenase / enoyl-CoA hydratase / 3-hydroxybutyryl-CoA epimerase: EBB79_07425; 3-hydroxyacyl-CoA dehydrogenase: EBB79_02480, EBB79_20270.
(S)-3-Hydroxybutanoyl-CoA <=> Acetoacetyl-CoA. (S)-3-Hydroxybutanoyl-CoA + NADP+ <=> Acetoacetyl-CoA + NADPH + H+ (R01976, EC 1.1.1.157). Catalysed by 3-hydroxybutyryl-CoA dehydrogenase: EBB79_01170.
(S)-3-Hydroxybutanoyl-CoA <=> (R)-3-Hydroxybutanoyl-CoA (R03276, EC 5.1.2.3). Catalysed by 3-hydroxyacyl-CoA dehydrogenase / enoyl-CoA hydratase / 3-hydroxybutyryl-CoA epimerase: EBB79_07425.
(R)-3-Hydroxybutanoyl-CoA <=> Acetoacetyl-CoA. (R)-3-Hydroxybutanoyl-CoA + NADP+ <=> Acetoacetyl-CoA + NADPH + H+ (R01977, EC 1.1.1.36). Catalysed by acetoacetyl-CoA reductase: phbB (EBB79_02095).
(R)-3-Hydroxybutanoyl-CoA <=> Crotonoyl-CoA. (R)-3-Hydroxybutanoyl-CoA <=> Crotonoyl-CoA + H2O (R03027, EC 4.2.1.55). Catalysed by 3-hydroxybutyryl-CoA dehydratase: EBB79_16220.
(R)-3-Hydroxybutanoyl-CoA <=> Poly-beta-hydroxybutyrate. n (R)-3-Hydroxybutanoyl-CoA <=> Poly-beta-hydroxybutyrate + n CoA (R04254, EC 2.3.1.304). Catalysed by poly[(R)-3-hydroxyalkanoate] polymerase subunit PhaC: phaC (EBB79_13590).
Poly-beta-hydroxybutyrate <=> (R)-3-((R)-3-Hydroxybutanoyloxy)butanoate. Poly-beta-hydroxybutyrate + H2O <=> Poly[(R)-3-hydroxybutanoate]x + (R)-3-((R)-3-Hydroxybutanoyloxy)butanoate (R05118, EC 3.1.1.75). Catalysed by poly(3-hydroxybutyrate) depolymerase: phaZ (EBB79_13595).
Maleic acid <=> Fumarate (R01087, EC 5.2.1.1). Catalysed by maleate isomerase: EBB79_20875.
